MapMan bin: RNA processing > organelle machinery > RNA modification > C-to-U RNA editing > PPR-type RNA editing factor activities > RNA editing factor (SEL1/PDM1)
Species: Davidia involucrata
Database: MapMan bin assignment (PLAZA 5.0)
Identifier: 16.11.3.3.4.39
Parent bin: RNA processing > organelle machinery > RNA modification > C-to-U RNA editing > PPR-type RNA editing factor activities

Genes assigned to this bin (1):
- Dinv13064
